Lipoprotein biosynthesis (N-acyl transfer) in Kribbella pratensis

Class: Protein modification. Proteins placed by automatic annotation (unreviewed entries).

Member: apolipoprotein N-acyltransferase (EC 2.3.1.269). Genes: lnt (EV653_2048, A0A4V3GHU7)
  N-terminal S-1,2-diacyl-sn-glyceryl-L-cysteinyl-[lipoprotein] + a glycerophospholipid = N-acyl-S-1,2-diacyl-sn-glyceryl-L-cysteinyl-[lipoprotein] + a 2-acyl-sn-glycero-3-phospholipid + H(+) [RHEA:48228]
